Fatty acid synthesis in Streptococcus parasanguinis ERR2221175
Subsystem of AGORA2 Streptococcus parasanguinis ERR2221175, a genome-scale metabolic model of Streptococcus parasanguinis ERR2221175, version 2.01. It holds 77 reactions and 3 genes.

- H+ + Malonyl-[acyl-carrier protein] + Octanoyl-ACP (n-C8:0ACP) → 3-Oxodecanoyl-[acyl-carrier protein] + acyl carrier protein + CO2 in the cytosol. 3-oxoacyl-[acyl-carrier-protein] synthase (n-C10:0) (EC 2.3.1.41), encoded by ERR2221175.contigs.RAST.CDS.568 and ERR2221175.contigs.RAST.CDS.573. MetaNetX MNXR81380.
- 3-Oxodecanoyl-[acyl-carrier protein] + H+ + NADPH ⇌ (R)-3-Hydroxydecanoyl-[acyl-carrier protein] + NADP+ in the cytosol. 3-oxoacyl-[acyl-carrier-protein] reductase (n-C10:0) (EC 1.1.1.100), encoded by ERR2221175.contigs.RAST.CDS.572. MetaNetX MNXR68183.
- 10-methyl-undecanoyl-ACP + H+ + Malonyl-[acyl-carrier protein] → 12-methyl-3-oxo-tridecanoyl-ACP + acyl carrier protein + CO2 in the cytosol. 10-methyl-undecanoyl-ACPmalonyl-[acyl-carrier-protein] C-acyltransferase (decarboxylating) (EC 2.3.1.41), encoded by ERR2221175.contigs.RAST.CDS.568 and ERR2221175.contigs.RAST.CDS.573. MetaNetX MNXR47572.
- 12-methyl-3-oxo-tridecanoyl-ACP + H+ + NADPH ⇌ 12-methyl-3-hydroxy-tridecanoyl-ACP + NADP+ in the cytosol. 12-methyl-3-oxo-tridecanoyl-ACPNADP+ oxidoreductase (EC 1.1.1.100), encoded by ERR2221175.contigs.RAST.CDS.572. MetaNetX MNXR27700.
- Decanoyl-ACP (n-C10:0ACP) + H+ + Malonyl-[acyl-carrier protein] → 3-Oxododecanoyl-[acyl-carrier protein] + acyl carrier protein + CO2 in the cytosol. 3-oxoacyl-[acyl-carrier-protein] synthase (n-C12:0) (EC 2.3.1.41), encoded by ERR2221175.contigs.RAST.CDS.573 and ERR2221175.contigs.RAST.CDS.568. MetaNetX MNXR81381.
- 3-Oxododecanoyl-[acyl-carrier protein] + H+ + NADPH ⇌ (R)-3-Hydroxydodecanoyl-[acyl-carrier protein] + NADP+ in the cytosol. 3-oxoacyl-[acyl-carrier-protein] reductase (n-C12:0) (EC 1.1.1.100), encoded by ERR2221175.contigs.RAST.CDS.572. MetaNetX MNXR68184.
- 12-methyl-tridecanoyl-ACP + H+ + Malonyl-[acyl-carrier protein] → 14-methyl-3-oxo-pentadecanoyl-ACP + acyl carrier protein + CO2 in the cytosol. 12-methyl-tridecanoyl-ACPmalonyl-[acyl-carrier-protein] C-acyltransferase (decarboxylating) (EC 2.3.1.41), encoded by ERR2221175.contigs.RAST.CDS.568 and ERR2221175.contigs.RAST.CDS.573. MetaNetX MNXR47573.
- 14-methyl-3-oxo-pentadecanoyl-ACP + H+ + NADPH ⇌ 14-methyl-3-hydroxy-pentadecanoyl-ACP + NADP+ in the cytosol. 14-methyl-3-oxo-pentadecanoyl-ACPNADP+ oxidoreductase (EC 1.1.1.100), encoded by ERR2221175.contigs.RAST.CDS.572. MetaNetX MNXR27704.
- Dodecanoyl-ACP (n-C12:0ACP) + H+ + Malonyl-[acyl-carrier protein] → 3-Oxotetradecanoyl-[acyl-carrier protein] + acyl carrier protein + CO2 in the cytosol. 3-oxoacyl-[acyl-carrier-protein] synthase (n-C14:0) (EC 2.3.1.41), encoded by ERR2221175.contigs.RAST.CDS.573 and ERR2221175.contigs.RAST.CDS.568. MetaNetX MNXR81382.
- 3-Oxotetradecanoyl-[acyl-carrier protein] + H+ + NADPH ⇌ (R)-3-Hydroxytetradecanoyl-[acyl-carrier protein] + NADP+ in the cytosol. 3-oxoacyl-[acyl-carrier-protein] reductase (n-C14:0) (EC 1.1.1.100), encoded by ERR2221175.contigs.RAST.CDS.572. MetaNetX MNXR68185.
- H+ + Malonyl-[acyl-carrier protein] + Myristoyl-ACP (n-C14:0ACP) → 3-Oxohexadecanoyl-[acyl-carrier protein] + acyl carrier protein + CO2 in the cytosol. 3-oxoacyl-[acyl-carrier-protein] synthase (n-C16:0) (EC 2.3.1.41), encoded by ERR2221175.contigs.RAST.CDS.568 and ERR2221175.contigs.RAST.CDS.573. MetaNetX MNXR81383.
- 3-Oxohexadecanoyl-[acyl-carrier protein] + H+ + NADPH ⇌ R-3-hydroxypalmitoyl-[acyl-carrier protein] + NADP+ in the cytosol. 3-oxoacyl-[acyl-carrier-protein] reductase (n-C16:0) (EC 1.1.1.100), encoded by ERR2221175.contigs.RAST.CDS.572. MetaNetX MNXR68186.
- H+ + Malonyl-[acyl-carrier protein] + Palmitoyl-ACP (n-C16:0ACP) → 3-Oxooctadecanoyl-[acyl-carrier protein] + acyl carrier protein + CO2 in the cytosol. 3-oxoacyl-[acyl-carrier-protein] synthase (n-C18:0) (EC 2.3.1.41), encoded by ERR2221175.contigs.RAST.CDS.573 and ERR2221175.contigs.RAST.CDS.568. MetaNetX MNXR79893.
- 3-Oxooctadecanoyl-[acyl-carrier protein] + H+ + NADPH ⇌ (R)-3-Hydroxyoctadecanoyl-[acyl-carrier protein] + NADP+ in the cytosol. 3-oxoacyl-[acyl-carrier-protein] reductase (n-C18:0) (EC 1.1.1.100), encoded by ERR2221175.contigs.RAST.CDS.572. MetaNetX MNXR27735.
- 2-methylpropionyl-ACP,isobutyryl-ACP + H+ + Malonyl-[acyl-carrier protein] → 4-methyl-3-oxo-pentanoyl-ACP + acyl carrier protein + CO2 in the cytosol. 2-methylpropionyl-ACPmalonyl-[acyl-carrier-protein] C-acyltransferase (decarboxylating) (EC 2.3.1.41), encoded by ERR2221175.contigs.RAST.CDS.568 and ERR2221175.contigs.RAST.CDS.573. MetaNetX MNXR47568.
- 4-methyl-3-oxo-pentanoyl-ACP + H+ + NADPH ⇌ 4-methyl-3-hydroxy-pentanoyl-ACP + NADP+ in the cytosol. 4-methyl-3-oxo-pentanoyl-ACPNADP+ oxidoreductase (EC 1.1.1.100), encoded by ERR2221175.contigs.RAST.CDS.572. MetaNetX MNXR27684.
- 3-methylbutanoyl-ACP,isovaleryl-ACP + H+ + Malonyl-[acyl-carrier protein] → 5-methyl-3-oxo-hexanoyl-ACP + acyl carrier protein + CO2 in the cytosol. 3-methylbutanoyl-ACPmalonyl-[acyl-carrier-protein] C-acyltransferase (decarboxylating) (EC 2.3.1.41), encoded by ERR2221175.contigs.RAST.CDS.573 and ERR2221175.contigs.RAST.CDS.568. MetaNetX MNXR47561.
- 5-methyl-3-oxo-hexanoyl-ACP + H+ + NADPH ⇌ 5-methyl-3-hydroxy-hexanoyl-ACP + NADP+ in the cytosol. 5-methyl-3-oxo-hexanoyl-ACPNADP+ oxidoreductase (EC 1.1.1.100), encoded by ERR2221175.contigs.RAST.CDS.572. MetaNetX MNXR27659.
- 5-methyl-3-hydroxy-hexanoyl-ACP → 5-methyl-trans-hex-2-enoyl-ACP + H2O in the cytosol. 5-methyl-3-hydroxy-hexanoyl-ACP hydro-lyase (EC 4.2.1.59), no gene assigned. MetaNetX MNXR27660.
- 5-methyl-trans-hex-2-enoyl-ACP + H+ + NADPH → 5-methyl-hexanoyl-ACP + NADP+ in the cytosol. 5mthex2eACP[c][e]:nad[c]P+ oxidoreductase (A-specific) (EC 1.3.1.10), no gene assigned. MetaNetX MNXR27661.
- 5-methyl-hexanoyl-ACP + H+ + Malonyl-[acyl-carrier protein] → 7-methyl-3-oxo-octanoyl-ACP + acyl carrier protein + CO2 in the cytosol. 5-methyl-hexanoyl-ACPmalonyl-[acyl-carrier-protein] C-acyltransferase (decarboxylating) (EC 2.3.1.41), encoded by ERR2221175.contigs.RAST.CDS.573 and ERR2221175.contigs.RAST.CDS.568. MetaNetX MNXR47562.
- 7-methyl-3-oxo-octanoyl-ACP + H+ + NADPH ⇌ 7-methyl-3-hydroxy-octanoyl-ACP + NADP+ in the cytosol. 7-methyl-3-oxo-octanoyl-ACPNADP+ oxidoreductase (EC 1.1.1.100), encoded by ERR2221175.contigs.RAST.CDS.572. MetaNetX MNXR27663.
- 7-methyl-3-hydroxy-octanoyl-ACP → 7-methyl-trans-oct-2-enoyl-ACP + H2O in the cytosol. 7-methyl-3-hydroxy-octanoyl-ACP hydro-lyase (EC 4.2.1.59), no gene assigned. MetaNetX MNXR27664.
- 7-methyl-trans-oct-2-enoyl-ACP + H+ + NADPH → 7-methyl-octanoyl-ACP + NADP+ in the cytosol. 7mtoct2eACP[c][e]:nad[c]P+ oxidoreductase (A-specific) (EC 1.3.1.10), no gene assigned. MetaNetX MNXR27665.
- 7-methyl-octanoyl-ACP + H+ + Malonyl-[acyl-carrier protein] → 9-methyl-3-oxo-decanoyl-ACP + acyl carrier protein + CO2 in the cytosol. 7-methyl-octanoyl-ACPmalonyl-[acyl-carrier-protein] C-acyltransferase (decarboxylating) (EC 2.3.1.41), encoded by ERR2221175.contigs.RAST.CDS.568 and ERR2221175.contigs.RAST.CDS.573. MetaNetX MNXR47563.
- 9-methyl-3-oxo-decanoyl-ACP + H+ + NADPH ⇌ 9-methyl-3-hydroxy-decanoyl-ACP + NADP+ in the cytosol. 9-methyl-3-oxo-decanoyl-ACPNADP+ oxidoreductase (EC 1.1.1.100), encoded by ERR2221175.contigs.RAST.CDS.572. MetaNetX MNXR27667.
- 9-methyl-3-hydroxy-decanoyl-ACP → 9-methyl-trans-dec-2-enoyl-ACP + H2O in the cytosol. 9-methyl-3-hydroxy-decanoyl-ACP hydro-lyase (EC 4.2.1.59), no gene assigned. MetaNetX MNXR27668.
- 9-methyl-trans-dec-2-enoyl-ACP + H+ + NADPH → 9-methyl-decanoyl-ACP + NADP+ in the cytosol. 9mtdec2eACP[c][e]:nad[c]P+ oxidoreductase (A-specific (EC 1.3.1.10), no gene assigned. MetaNetX MNXR27669.
- 9-methyl-decanoyl-ACP + H+ + Malonyl-[acyl-carrier protein] → 11-methyl-3-oxo-dodecanoyl-ACP + acyl carrier protein + CO2 in the cytosol. 9-methyl-decanoyl-ACPmalonyl-[acyl-carrier-protein] C-acyltransferase (decarboxylating) (EC 2.3.1.41), encoded by ERR2221175.contigs.RAST.CDS.573 and ERR2221175.contigs.RAST.CDS.568. MetaNetX MNXR47564.
- 11-methyl-3-oxo-dodecanoyl-ACP + H+ + NADPH ⇌ 11-methyl-3-hydroxy-dodecanoyl-ACP + NADP+ in the cytosol. 11-methyl-3-oxo-dodecanoyl-ACPNADP+ oxidoreductase (EC 1.1.1.100), encoded by ERR2221175.contigs.RAST.CDS.572. MetaNetX MNXR27671.
- 11-methyl-3-hydroxy-dodecanoyl-ACP → 11-methyl-trans-dodec-2-enoyl-ACP + H2O in the cytosol. 11-methyl-3-hydroxy-dodecanoyl-ACP hydro-lyase (EC 4.2.1.59), no gene assigned. MetaNetX MNXR27672.
- 11-methyl-trans-dodec-2-enoyl-ACP + H+ + NADPH → 11-methyl-dodecanoyl-ACP + NADP+ in the cytosol. 11mtddec2eACP[c][e]:nad[c]P+ oxidoreductase (A-specific) (EC 1.3.1.10), no gene assigned. MetaNetX MNXR27673.
- 11-methyl-dodecanoyl-ACP + H+ + Malonyl-[acyl-carrier protein] → 13-methyl-3-oxo-tetra-decanoyl-ACP + acyl carrier protein + CO2 in the cytosol. 11-methyl-dodecanoyl-ACPmalonyl-[acyl-carrier-protein] C-acyltransferase (decarboxylating) (EC 2.3.1.41), encoded by ERR2221175.contigs.RAST.CDS.568 and ERR2221175.contigs.RAST.CDS.573. MetaNetX MNXR47565.
- 13-methyl-3-oxo-tetra-decanoyl-ACP + H+ + NADPH ⇌ 13-methyl-3-hydroxy-tetra-decanoyl-ACP + NADP+ in the cytosol. 13-methyl-3-oxo-tetra-decanoyl-ACPNADP+ oxidoreductase (EC 1.1.1.100), encoded by ERR2221175.contigs.RAST.CDS.572. MetaNetX MNXR27675.
- 13-methyl-3-hydroxy-tetra-decanoyl-ACP → 13-methyl-trans-tetra-dec-2-enoyl-ACP + H2O in the cytosol. 13-methyl-3-hydroxy-tetra-decanoyl-ACP hydro-lyase (EC 4.2.1.59), no gene assigned. MetaNetX MNXR27676.
- 13-methyl-trans-tetra-dec-2-enoyl-ACP + H+ + NADPH → 13-methyl-tetra-decanoyl-ACP + NADP+ in the cytosol. 13mtmrs2eACP[c][e]:nad[c]P+ oxidoreductase (A-specific) (EC 1.3.1.10), no gene assigned. MetaNetX MNXR27677.
- 13-methyl-tetra-decanoyl-ACP + H+ + Malonyl-[acyl-carrier protein] → 15-methyl-3-oxo-hexa-decanoyl-ACP + acyl carrier protein + CO2 in the cytosol. 13-methyl-tetra-decanoyl-ACPmalonyl-[acyl-carrier-protein] C-acyltransferase (decarboxylating) (EC 2.3.1.41), encoded by ERR2221175.contigs.RAST.CDS.573 and ERR2221175.contigs.RAST.CDS.568. MetaNetX MNXR47566.
- 15-methyl-3-oxo-hexa-decanoyl-ACP + H+ + NADPH ⇌ 15-methyl-3-hydroxy-hexa-decanoyl-ACP + NADP+ in the cytosol. 15-methyl-3-oxo-hexa-decanoyl-ACPNADP+ oxidoreductase (EC 1.1.1.100), encoded by ERR2221175.contigs.RAST.CDS.572. MetaNetX MNXR27679.
- 15-methyl-3-hydroxy-hexa-decanoyl-ACP → 15-methyl-trans-hexa-dec-2-enoyl-ACP + H2O in the cytosol. 15-methyl-3-hydroxy-hexa-decanoyl-ACP hydro-lyase (EC 4.2.1.59), no gene assigned. MetaNetX MNXR27680.
- 15-methyl-trans-hexa-dec-2-enoyl-ACP + H+ + NADPH → 15-methyl-hexa-decanoyl-ACP + NADP+ in the cytosol. 15mtpalm2eACP[c][e]:nad[c]P+ oxidoreductase (A-specific) (EC 1.3.1.10), no gene assigned. MetaNetX MNXR27681.
- 2-methylbutanoyl-ACP,2-methylbutyryl-ACP + H+ + Malonyl-[acyl-carrier protein] → 4-methyl-3-oxo-hexanoyl-ACP + acyl carrier protein + CO2 in the cytosol. 4-methyl-3-oxo-hexanoyl-ACPmalonyl-[acyl-carrier-protein] C-acyltransferase (decarboxylating) (EC 2.3.1.41), encoded by ERR2221175.contigs.RAST.CDS.573 and ERR2221175.contigs.RAST.CDS.568. MetaNetX MNXR47554.
- 4-methyl-3-oxo-hexanoyl-ACP + H+ + NADPH ⇌ 4-methyl-3-hydroxy-hexanoyl-ACP + NADP+ in the cytosol. 4-methyl-3-oxo-hexanoyl-ACPNADP+ oxidoreductase (EC 1.1.1.100), encoded by ERR2221175.contigs.RAST.CDS.572. MetaNetX MNXR27634.
- 4-methyl-3-hydroxy-hexanoyl-ACP → 4-methyl-trans-hex-2-enoyl-ACP + H2O in the cytosol. 4-methyl-3-hydroxy-hexanoyl-ACP hydro-lyase (EC 4.2.1.59), no gene assigned. MetaNetX MNXR27635.
- 4-methyl-trans-hex-2-enoyl-ACP + H+ + NADPH → 4-methyl-hexanoyl-ACP + NADP+ in the cytosol. 4mthex2eACP[c][e]:nad[c]P+ oxidoreductase (A-specific) (EC 1.3.1.10), no gene assigned. MetaNetX MNXR27636.
- 4-methyl-hexanoyl-ACP + H+ + Malonyl-[acyl-carrier protein] → 6-methyl-3-oxo-octanoyl-ACP + acyl carrier protein + CO2 in the cytosol. 4-methyl-hexanoyl-ACPmalonyl-[acyl-carrier-protein] C-acyltransferase (decarboxylating) (EC 2.3.1.41), encoded by ERR2221175.contigs.RAST.CDS.573 and ERR2221175.contigs.RAST.CDS.568. MetaNetX MNXR47555.
- 6-methyl-3-oxo-octanoyl-ACP + H+ + NADPH ⇌ 6-methyl-3-hydroxy-octanoyl-ACP + NADP+ in the cytosol. 6-methyl-3-oxo-octanoyl-ACPNADP+ oxidoreductase (EC 1.1.1.100), encoded by ERR2221175.contigs.RAST.CDS.572. MetaNetX MNXR27638.
- 6-methyl-3-hydroxy-octanoyl-ACP → 6-methyl-trans-oct-2-enoyl-ACP + H2O in the cytosol. 6-methyl-3-hydroxy-octanoyl-ACP hydro-lyase (EC 4.2.1.59), no gene assigned. MetaNetX MNXR27639.
- 6-methyl-trans-oct-2-enoyl-ACP + H+ + NADPH → 6-methyl-octanoyl-ACP + NADP+ in the cytosol. 6mtoct2eACP[c][e]:nad[c]P+ oxidoreductase (A-specific) (EC 1.3.1.10), no gene assigned. MetaNetX MNXR27640.
- 6-methyl-octanoyl-ACP + H+ + Malonyl-[acyl-carrier protein] → 8-methyl-3-oxo-decanoyl-ACP + acyl carrier protein + CO2 in the cytosol. 6-methyl-octanoyl-ACPmalonyl-[acyl-carrier-protein] C-acyltransferase (decarboxylating) (EC 2.3.1.41), encoded by ERR2221175.contigs.RAST.CDS.573 and ERR2221175.contigs.RAST.CDS.568. MetaNetX MNXR47556.
- 8-methyl-3-oxo-decanoyl-ACP + H+ + NADPH ⇌ 8-methyl-3-hydroxy-decanoyl-ACP + NADP+ in the cytosol. 8-methyl-3-oxo-decanoyl-ACPNADP+ oxidoreductase (EC 1.1.1.100), encoded by ERR2221175.contigs.RAST.CDS.572. MetaNetX MNXR27642.
- 8-methyl-3-hydroxy-decanoyl-ACP → 8-methyl-trans-dec-2-enoyl-ACP + H2O in the cytosol. 8-methyl-3-hydroxy-decanoyl-ACP hydro-lyase (EC 4.2.1.59), no gene assigned. MetaNetX MNXR27643.
- 8-methyl-trans-dec-2-enoyl-ACP + H+ + NADPH → 8-methyl-decanoyl-ACP + NADP+ in the cytosol. 8mtdec2eACP[c][e]:nad[c]P+ oxidoreductase (A-specific) (EC 1.3.1.10), no gene assigned. MetaNetX MNXR27644.
- 8-methyl-decanoyl-ACP + H+ + Malonyl-[acyl-carrier protein] → 10-methyl-3-oxo-dodecanoyl-ACP + acyl carrier protein + CO2 in the cytosol. 8-methyl-decanoyl-ACPmalonyl-[acyl-carrier-protein] C-acyltransferase (decarboxylating) (EC 2.3.1.41), encoded by ERR2221175.contigs.RAST.CDS.573 and ERR2221175.contigs.RAST.CDS.568. MetaNetX MNXR47557.
- 10-methyl-3-oxo-dodecanoyl-ACP + H+ + NADPH ⇌ 10-methyl-3-hydroxy-dodecanoyl-ACP + NADP+ in the cytosol. 10-methyl-3-oxo-dodecanoyl-ACPNADP+ oxidoreductase (EC 1.1.1.100), encoded by ERR2221175.contigs.RAST.CDS.572. MetaNetX MNXR27646.
- 10-methyl-3-hydroxy-dodecanoyl-ACP → 10-methyl-trans-dodec-2-enoyl-ACP + H2O in the cytosol. 10-methyl-3-hydroxy-dodecanoyl-ACP hydro-lyase (EC 4.2.1.59), no gene assigned. MetaNetX MNXR27647.
- 10-methyl-trans-dodec-2-enoyl-ACP + H+ + NADPH → 10-methyl-dodecanoyl-ACP + NADP+ in the cytosol. 10mtddec2eACP[c][e]:nad[c]P+ oxidoreductase (A-specific) (EC 1.3.1.10), no gene assigned. MetaNetX MNXR27648.
- 10-methyl-dodecanoyl-ACP + H+ + Malonyl-[acyl-carrier protein] → 12-methyl-3-oxo-tetra-decanoyl-ACP + acyl carrier protein + CO2 in the cytosol. 10-methyl-dodecanoyl-ACPmalonyl-[acyl-carrier-protein] C-acyltransferase (decarboxylating) (EC 2.3.1.41), encoded by ERR2221175.contigs.RAST.CDS.573 and ERR2221175.contigs.RAST.CDS.568. MetaNetX MNXR47558.
- 12-methyl-3-oxo-tetra-decanoyl-ACP + H+ + NADPH ⇌ 12-methyl-3-hydroxy-tetra-decanoyl-ACP + NADP+ in the cytosol. 12-methyl-3-oxo-tetra-decanoyl-ACPNADP+ oxidoreductase (EC 1.1.1.100), encoded by ERR2221175.contigs.RAST.CDS.572. MetaNetX MNXR27650.
- 12-methyl-3-hydroxy-tetra-decanoyl-ACP → 12-methyl-trans-tetra-dec-2-enoyl-ACP + H2O in the cytosol. 12-methyl-3-hydroxy-tetra-decanoyl-ACP hydro-lyase (EC 4.2.1.59), no gene assigned. MetaNetX MNXR27651.
- 12-methyl-trans-tetra-dec-2-enoyl-ACP + H+ + NADPH → 12-methyl-tetra-decanoyl-ACP + NADP+ in the cytosol. 12mtmrs2eACP[c][e]:nad[c]P+ oxidoreductase (A-specific) (EC 1.3.1.10), no gene assigned. MetaNetX MNXR27652.
- 12-methyl-tetra-decanoyl-ACP + H+ + Malonyl-[acyl-carrier protein] → 14-methyl-3-oxo-hexa-decanoyl-ACP + acyl carrier protein + CO2 in the cytosol. 12-methyl-tetra-decanoyl-ACPmalonyl-[acyl-carrier-protein] C-acyltransferase (decarboxylating) (EC 2.3.1.41), encoded by ERR2221175.contigs.RAST.CDS.573 and ERR2221175.contigs.RAST.CDS.568. MetaNetX MNXR47559.
- 14-methyl-3-oxo-hexa-decanoyl-ACP + H+ + NADPH ⇌ 14-methyl-3-hydroxy-hexa-decanoyl-ACP + NADP+ in the cytosol. 14-methyl-3-oxo-hexa-decanoyl-ACPNADP+ oxidoreductase (EC 1.1.1.100), encoded by ERR2221175.contigs.RAST.CDS.572. MetaNetX MNXR27654.
- 14-methyl-3-hydroxy-hexa-decanoyl-ACP → 14-methyl-trans-hexa-dec-2-enoyl-ACP + H2O in the cytosol. 14-methyl-3-hydroxy-hexa-decanoyl-ACP hydro-lyase (EC 4.2.1.59), no gene assigned. MetaNetX MNXR27655.
- 14-methyl-trans-hexa-dec-2-enoyl-ACP + H+ + NADPH → 14-methyl-hexa-decanoyl-ACP + NADP+ in the cytosol. 14mtpalm2eACP[c][e]:nad[c]P+ oxidoreductase (A-specific) (EC 1.3.1.10), no gene assigned. MetaNetX MNXR27656.
- 4-methyl-pentanoyl-ACP + H+ + Malonyl-[acyl-carrier protein] → 6-methyl-3-oxo-heptanoyl-ACP + acyl carrier protein + CO2 in the cytosol. 4-methyl-pentanoyl-ACPmalonyl-[acyl-carrier-protein] C-acyltransferase (decarboxylating) (EC 2.3.1.41), encoded by ERR2221175.contigs.RAST.CDS.573 and ERR2221175.contigs.RAST.CDS.568. MetaNetX MNXR47569.
- 6-methyl-3-oxo-heptanoyl-ACP + H+ + NADPH ⇌ 6-methyl-3-hydroxy-heptanoyl-ACP + NADP+ in the cytosol. 6-methyl-3-oxo-heptanoyl-ACPNADP+ oxidoreductase (EC 1.1.1.100), encoded by ERR2221175.contigs.RAST.CDS.572. MetaNetX MNXR27688.
- Butyryl-ACP (n-C4:0ACP) + H+ + Malonyl-[acyl-carrier protein] → 3-Oxohexanoyl-[acyl-carrier protein] + acyl carrier protein + CO2 in the cytosol. 3-oxoacyl-[acyl-carrier-protein] synthase (n-C6:0) (EC 2.3.1.41), encoded by ERR2221175.contigs.RAST.CDS.568 and ERR2221175.contigs.RAST.CDS.573. MetaNetX MNXR81385.
- 3-Oxohexanoyl-[acyl-carrier protein] + H+ + NADPH ⇌ (R)-3-Hydroxyhexanoyl-[acyl-carrier protein] + NADP+ in the cytosol. 3-oxoacyl-[acyl-carrier-protein] reductase (n-C6:0) (EC 1.1.1.100), encoded by ERR2221175.contigs.RAST.CDS.572. MetaNetX MNXR68190.
- 6-methyl-heptanoyl-ACP + H+ + Malonyl-[acyl-carrier protein] → 8-methyl-3-oxo-nonanoyl-ACP + acyl carrier protein + CO2 in the cytosol. 6-methyl-heptanoyl-ACPmalonyl-[acyl-carrier-protein] C-acyltransferase (decarboxylating) (EC 2.3.1.41), encoded by ERR2221175.contigs.RAST.CDS.573 and ERR2221175.contigs.RAST.CDS.568. MetaNetX MNXR47570.
- 8-methyl-3-oxo-nonanoyl-ACP + H+ + NADPH ⇌ 8-methyl-3-hydroxy-nonanoyl-ACP + NADP+ in the cytosol. 8-methyl-3-oxo-nonanoyl-ACPNADP+ oxidoreductase (EC 1.1.1.100), encoded by ERR2221175.contigs.RAST.CDS.572. MetaNetX MNXR27692.
- H+ + Hexanoyl-ACP (n-C6:0ACP) + Malonyl-[acyl-carrier protein] → 3-Oxooctanoyl-[acyl-carrier protein] + acyl carrier protein + CO2 in the cytosol. 3-oxoacyl-[acyl-carrier-protein] synthase (n-C8:0) (EC 2.3.1.41), encoded by ERR2221175.contigs.RAST.CDS.573 and ERR2221175.contigs.RAST.CDS.568. MetaNetX MNXR81386.
- 3-Oxooctanoyl-[acyl-carrier protein] + H+ + NADPH ⇌ (R)-3-Hydroxyoctanoyl-[acyl-carrier protein] + NADP+ in the cytosol. 3-oxoacyl-[acyl-carrier-protein] reductase (n-C8:0) (EC 1.1.1.100), encoded by ERR2221175.contigs.RAST.CDS.572. MetaNetX MNXR68191.
- 8-methyl-nonanoyl-ACP + H+ + Malonyl-[acyl-carrier protein] → 10-methyl-3-oxo-undecanoyl-ACP + acyl carrier protein + CO2 in the cytosol. 8-methyl-nonanoyl-ACPmalonyl-[acyl-carrier-protein] C-acyltransferase (decarboxylating) (EC 2.3.1.41), encoded by ERR2221175.contigs.RAST.CDS.568 and ERR2221175.contigs.RAST.CDS.573. MetaNetX MNXR47571.
- 10-methyl-3-oxo-undecanoyl-ACP + H+ + NADPH ⇌ 10-methyl-3-hydroxy-undecanoyl-ACP + NADP+ in the cytosol. 10-methyl-3-oxo-undecanoyl-ACPNADP+ oxidoreductase (EC 1.1.1.100), encoded by ERR2221175.contigs.RAST.CDS.572. MetaNetX MNXR27696.
- Acetyl-ACP + H+ + Malonyl-[acyl-carrier protein] → acyl carrier protein + Acetoacetyl-ACP + CO2 in the cytosol. beta-ketoacyl-ACP synthase (EC 2.3.1.41), encoded by ERR2221175.contigs.RAST.CDS.568 and ERR2221175.contigs.RAST.CDS.573. MetaNetX MNXR83172.
- Acetoacetyl-ACP + H+ + NADPH ⇌ (3R)-3-Hydroxyacyl-[acyl-carrier protein] + NADP+ in the cytosol. 3-oxoacyl-[acyl-carrier-protein] reductase (n-C4:0) (EC 1.1.1.100), encoded by ERR2221175.contigs.RAST.CDS.572. MetaNetX MNXR74285.
- Acetoacetyl-ACP + 23 H+ + 7 Malonyl-[acyl-carrier protein] + 16 NADPH → 7 acyl carrier protein + 7 CO2 + 8 H2O + 16 NADP+ + Octadecanoyl-ACP (n-C18:0ACP) in the cytosol. Fatty acid biosynthesis (n-C18:0), no gene assigned.